Molybdopterin biosynthesis in Gleimia hominis UMB0859

Genome GCF_002871945.2 (Actinomycetota); 9 of 12 orthologous groups present.

- ModA, ABC-type molybdate transport system, periplasmic component (COG0725): CJ187_RS01630 (WP_102216040.1, 270 aa)
- ModB, ABC-type molybdate transport system, permease component (COG4149): CJ187_RS01625 (WP_102216041.1, 630 aa)
- MoaA, GTP 3',8-cyclase MoaA (COG2896; EC 4.1.99.22): CJ187_RS01700 (WP_233187298.1, 345 aa)
  GTP + AH2 + S-adenosyl-L-methionine = (8S)-3',8-cyclo-7,8-dihydroguanosine 5'-triphosphate + 5'-deoxyadenosine + L-methionine + A + H(+)
- MoaC, Molybdenum cofactor biosynthesis enzyme MoaC (COG0315; EC 4.6.1.17): CJ187_RS01650 (WP_102216036.1, 162 aa)
  (8S)-3',8-cyclo-7,8-dihydroguanosine 5'-triphosphate = cyclic pyranopterin phosphate + diphosphate
- MoaE, Molybdopterin synthase catalytic subunit MoaE (COG0314; EC 2.8.1.12): CJ187_RS01690 (WP_102216029.1, 141 aa)
  2 [molybdopterin-synthase sulfur-carrier protein]-C-terminal-Gly-aminoethanethioate + cyclic pyranopterin phosphate + H2O = molybdopterin + 2 [molybdopterin-synthase sulfur-carrier protein]-C-terminal Gly-Gly + 2 H(+)
- MobA, Molybdopterin-guanine dinucleotide biosynthesis protein A (COG0746; EC 2.7.7.77): CJ187_RS07355 (WP_102216924.1, 222 aa)
  Mo-molybdopterin + GTP + H(+) = Mo-molybdopterin guanine dinucleotide + diphosphate
- ThiF, Molybdopterin biosynthesis adenylyltransferase (COG0476; EC 2.7.7.80): CJ187_RS04605 (WP_199171138.1, 372 aa)
  [molybdopterin-synthase sulfur-carrier protein]-C-terminal Gly-Gly + ATP + H(+) = [molybdopterin-synthase sulfur-carrier protein]-C-terminal Gly-Gly-AMP + diphosphate
- MoeA, Molybdopterin Mo-transferase (COG0303; EC 2.10.1.1): CJ187_RS01640 (WP_102216038.1, 410 aa), CJ187_RS05530 (WP_102216645.1, 403 aa)
  adenylyl-molybdopterin + molybdate = Mo-molybdopterin + AMP + H(+)
- MoaB, Molybdopterin adenylyltransferase MoaB/MogA (COG0521; EC 2.7.7.75): CJ187_RS01645 (WP_102216037.1, 162 aa), CJ187_RS08590 (WP_102216459.1, 189 aa)
  molybdopterin + ATP + H(+) = adenylyl-molybdopterin + diphosphate
Not found in this genome: ModC (COG4148), MoaD (COG1977), MobB (COG1763)
